Pathway: C5-Branched dibasic acid metabolism - Winogradskyella sp. PG-2
KEGG pathway win00660
Organism: Winogradskyella sp. PG-2 (Prokaryotes > Bacteria > Bacteroidota > Winogradskyella)
The steps and any description are KEGG's general ones. This genome's genes are matched to them by orthology.
Class: Metabolism > Carbohydrate metabolism

[Isoleucine biosynthesis, pyruvate => 2-oxobutanoate (module M00535, partly present)]
Step 1: Pyruvate => (R)-2-Methylmalate. Reaction R07399. No gene is listed for this step.
Step 2: (R)-2-Methylmalate <=> 2-Methylmaleate. (R)-2-Methylmalate <=> 2-Methylmaleate + H2O (R03896, EC 4.2.1.35). Catalysed by 3-isopropylmalate/(R)-2-methylmalate dehydratase large subunit: WPG_1851; 3-isopropylmalate/(R)-2-methylmalate dehydratase small subunit: WPG_1852.
Step 3: 2-Methylmaleate <=> D-erythro-3-Methylmalate. 2-Methylmaleate + H2O <=> D-erythro-3-Methylmalate (R03898, EC 4.2.1.35). Catalysed by 3-isopropylmalate/(R)-2-methylmalate dehydratase large subunit: WPG_1851; 3-isopropylmalate/(R)-2-methylmalate dehydratase small subunit: WPG_1852.
Step 4: D-erythro-3-Methylmalate <=> 2-Oxobutanoate. 2-Oxobutanoate + CO2 + NADH + H+ <=> D-erythro-3-Methylmalate + NAD+ (R00994, EC 1.1.1.85). Catalysed by 3-isopropylmalate dehydrogenase: WPG_1853.

[Further reactions]
- Pyruvate => (S)-2-Acetolactate. (S)-2-Acetolactate + CO2 <=> 2 Pyruvate (R00226, EC 2.2.1.6). Catalysed by acetolactate synthase I/II/III large subunit: WPG_1874; acetolactate synthase I/III small subunit: WPG_1873.
- Itaconate <=> Itaconyl-CoA. ATP + Itaconate + CoA <=> ADP + Orthophosphate + Itaconyl-CoA (R02404, EC 6.2.1.5). Catalysed by succinyl-CoA synthetase alpha subunit: WPG_3200; succinyl-CoA synthetase beta subunit: WPG_0311.
